L-histidine biosynthesis in Polynucleobacter brandtiae

Class: Amino-acid biosynthesis. Proteins placed by automatic annotation (unreviewed entries).

Sub-pathway: L-histidine from 5-phospho-alpha-D-ribose 1-diphosphate
Step 1 of 9: ATP phosphoribosyltransferase (EC 2.4.2.17). Genes: hisG (B0G85_1109, A0A2M8VRN7)
  1-(5-phospho-beta-D-ribosyl)-ATP + diphosphate = 5-phospho-alpha-D-ribose 1-diphosphate + ATP [RHEA:18473]
Step 2 of 9: phosphoribosyl-ATP diphosphatase (EC 3.6.1.31). Genes: hisE (B0G85_1101, A0A2M8VRL6)
  1-(5-phospho-beta-D-ribosyl)-ATP + H2O = 1-(5-phospho-beta-D-ribosyl)-5'-AMP + diphosphate + H(+) [RHEA:22828]
Step 3 of 9: phosphoribosyl-AMP cyclohydrolase (EC 3.5.4.19); phosphoribosyl-ATP diphosphatase (EC 3.6.1.31). Genes: hisI (B0G85_1102, A0A2M8VRL4)
  1-(5-phospho-beta-D-ribosyl)-5'-AMP + H2O = 1-(5-phospho-beta-D-ribosyl)-5-[(5-phospho-beta-D-ribosylamino)methylideneamino]imidazole-4-carboxamide [RHEA:20049]
  1-(5-phospho-beta-D-ribosyl)-ATP + H2O = 1-(5-phospho-beta-D-ribosyl)-5'-AMP + diphosphate + H(+) [RHEA:22828]
Step 4 of 9: 1-(5-phosphoribosyl)-5-[(5-phosphoribosylamino)methylideneamino]imidazole-4-carboxamide isomerase (EC 5.3.1.16). Genes: hisA (B0G85_1104, A0A2M8VRN3)
  1-(5-phospho-beta-D-ribosyl)-5-[(5-phospho-beta-D-ribosylamino)methylideneamino]imidazole-4-carboxamide = 5-[(5-phospho-1-deoxy-D-ribulos-1-ylimino)methylamino]-1-(5-phospho-beta-D-ribosyl)imidazole-4-carboxamide [RHEA:15469]
Step 5 of 9: imidazole glycerol-phosphate synthase (EC 4.3.2.10). Genes: hisF (B0G85_1103, A0A2M8VRN9)
  5-[(5-phospho-1-deoxy-D-ribulos-1-ylimino)methylamino]-1-(5-phospho-beta-D-ribosyl)imidazole-4-carboxamide + L-glutamine = D-erythro-1-(imidazol-4-yl)glycerol 3-phosphate + 5-amino-1-(5-phospho-beta-D-ribosyl)imidazole-4-carboxamide + L-glutamate + H(+) [RHEA:24793]
Step 5 of 9: imidazole glycerol-phosphate synthase (EC 4.3.2.10); glutaminase (EC 3.5.1.2). Genes: hisH (B0G85_1105, A0A2M8VRL7)
  5-[(5-phospho-1-deoxy-D-ribulos-1-ylimino)methylamino]-1-(5-phospho-beta-D-ribosyl)imidazole-4-carboxamide + L-glutamine = D-erythro-1-(imidazol-4-yl)glycerol 3-phosphate + 5-amino-1-(5-phospho-beta-D-ribosyl)imidazole-4-carboxamide + L-glutamate + H(+) [RHEA:24793]
  L-glutamine + H2O = L-glutamate + NH4(+) [RHEA:15889]
Step 6 of 9: imidazoleglycerol-phosphate dehydratase (EC 4.2.1.19). Genes: hisB (B0G85_1106, A0A2M8VRL5)
  D-erythro-1-(imidazol-4-yl)glycerol 3-phosphate = 3-(imidazol-4-yl)-2-oxopropyl phosphate + H2O [RHEA:11040]
Step 7 of 9: histidinol-phosphate transaminase (EC 2.6.1.9). Genes: hisC (B0G85_1107, A0A2M8VRQ6), hisC (B0G85_0648, A0A2M8VZJ2)
  L-histidinol phosphate + 2-oxoglutarate = 3-(imidazol-4-yl)-2-oxopropyl phosphate + L-glutamate [RHEA:23744]
Step 9 of 9: histidinol dehydrogenase (EC 1.1.1.23). Genes: hisD (B0G85_1108, A0A2M8VRN5)
  L-histidinol + 2 NAD(+) + H2O = L-histidine + 2 NADH + 3 H(+) [RHEA:20641]

Not placed at a step:
Other members. Genes: hisZ (B0G85_0290, A0A2M8VYG8)
